Glycerolipid metabolism - Phaeoacremonium minimum
KEGG pathway tmn00561
Organism: Phaeoacremonium minimum (Eukaryotes > Fungi > Ascomycetes > Sordariomycetes)
Projected from a reference pathway through KEGG orthologs, so not all of it need apply to this organism.
Class: Metabolism > Lipid metabolism

[Triacylglycerol biosynthesis (module M00089, complete in this genome)]
Step 1: sn-Glycerol 3-phosphate => 1-Acyl-sn-glycerol 3-phosphate. sn-Glycerol 3-phosphate + Acyl-CoA <=> 1-Acyl-sn-glycerol 3-phosphate + CoA (R00851, EC 2.3.1.15). Catalysed by glycerol-3-phosphate O-acyltransferase / dihydroxyacetone phosphate acyltransferase: UCRPA7_4674.
Step 2: 1-Acyl-sn-glycerol 3-phosphate => Phosphatidate. Phosphatidate + CoA <=> 1-Acyl-sn-glycerol 3-phosphate + Acyl-CoA (R02241, EC 2.3.1.51). Catalysed by lysophosphatidate acyltransferase: UCRPA7_379; lysophospholipid acyltransferase: UCRPA7_1649; TAG lipase / steryl ester hydrolase / phospholipase A2 / LPA acyltransferase: UCRPA7_2155; 1-acylglycerol-3-phosphate O-acyltransferase: UCRPA7_8414.
Step 3: Phosphatidate => 1,2-Diacyl-sn-glycerol. Phosphatidate + H2O <=> 1,2-Diacyl-sn-glycerol + Orthophosphate (R02239, EC 3.1.3.4). Catalysed by phosphatidate phosphatase LPIN: UCRPA7_6181; diacylglycerol diphosphate phosphatase / phosphatidate phosphatase: UCRPA7_4138.
Step 4: 1,2-Diacyl-sn-glycerol => Triacylglycerol. Triacylglycerol + CoA <=> 1,2-Diacyl-sn-glycerol + Acyl-CoA (R02251, EC 2.3.1.20). Catalysed by diacylglycerol O-acyltransferase 1: UCRPA7_366.

[Acylglycerol degradation (module M00098, complete in this genome)]
Step 1: Triacylglycerol => 1,2-Diacyl-sn-glycerol. Triacylglycerol + H2O <=> 1,2-Diacyl-sn-glycerol + Fatty acid (R02250, EC 3.1.1.3). Catalysed by triacylglycerol lipase: UCRPA7_997; TAG lipase / steryl ester hydrolase / phospholipase A2 / LPA acyltransferase: UCRPA7_2155; lipase ATG15: UCRPA7_2223.
Step 2: 1,2-Diacyl-sn-glycerol => 1-Acylglycerol. 1,2-Diacyl-sn-glycerol + H2O <=> 1-Acylglycerol + Fatty acid (R02687, EC 3.1.1.3). Catalysed by triacylglycerol lipase: UCRPA7_997; TAG lipase / steryl ester hydrolase / phospholipase A2 / LPA acyltransferase: UCRPA7_2155; lipase ATG15: UCRPA7_2223.
Step 3: 1-Acylglycerol => Glycerol. 1-Acylglycerol + H2O <=> Glycerol + Fatty acid (R01351, EC 3.1.1.23). Catalysed by acylglycerol lipase: UCRPA7_1504.

[Further reactions]
sn-Glycerol 3-phosphate => Glycerol. sn-Glycerol 3-phosphate + H2O <=> Glycerol + Orthophosphate (R00841, EC 3.1.3.21). Catalysed by glycerol-1-phosphatase: UCRPA7_2048.
Glycerol => sn-Glycerol 3-phosphate. ATP + Glycerol <=> ADP + sn-Glycerol 3-phosphate (R00847, EC 2.7.1.30). Catalysed by glycerol kinase: UCRPA7_4675.
1,2-Diacyl-sn-glycerol => Triacylglycerol. Phospholipid + 1,2-Diacyl-sn-glycerol <=> Lysophospholipid + Triacylglycerol (R05333, EC 2.3.1.158). Catalysed by phospholipid:diacylglycerol acyltransferase: UCRPA7_1931.
Glycerone => Glycerone phosphate. ATP + Glycerone <=> ADP + Glycerone phosphate (R01011, EC 2.7.1.29). Catalysed by triose/dihydroxyacetone kinase / FAD-AMP lyase (cyclizing): UCRPA7_1104, UCRPA7_6890, UCRPA7_7089.
D-Glyceraldehyde <=> D-Glycerate. D-Glyceraldehyde + NAD+ + H2O <=> D-Glycerate + NADH + H+ (R01752, EC 1.2.1.3). Catalysed by aldehyde dehydrogenase (NAD+): UCRPA7_3121, UCRPA7_3838, UCRPA7_3851, UCRPA7_4257, UCRPA7_8036, UCRPA7_861, UCRPA7_8857.
D-Glycerate => 3-Phospho-D-glycerate. ATP + D-Glycerate <=> ADP + 3-Phospho-D-glycerate (R01514, EC 2.7.1.31). Catalysed by D-glycerate 3-kinase: UCRPA7_5564.
Glycerol <=> Glycerone. Glycerol + NADP+ <=> Glycerone + NADPH + H+ (R01039, EC 1.1.1.156). Catalysed by glycerol 2-dehydrogenase (NADP+): UCRPA7_3184, UCRPA7_3477, UCRPA7_3569.
Glycerol <=> D-Glyceraldehyde. Glycerol + NADP+ <=> D-Glyceraldehyde + NADPH + H+ (R01041, EC 1.1.1.2). Catalysed by alcohol dehydrogenase (NADP+): UCRPA7_1161, UCRPA7_2352, UCRPA7_4521, UCRPA7_4615, UCRPA7_7178, UCRPA7_7394.

[Modules complete in this genome]
Acylglycerol degradation (M00098)
Triacylglycerol biosynthesis (M00089)
